One subsystem of AGORA2 Campylobacter ureolyticus CIT007, a genome-scale metabolic model of Campylobacter ureolyticus CIT007, version 2.01: 3 reactions and 3 genes.

1. Adenine Phosphoribosyltransferase, EC 2.4.2.7, 2.4.2.8
   Adenine + 5-Phospho-alpha-D-ribose 1-diphosphate -> AMP + Diphosphate  (cytosol)
   Genes: Campylobacter_ureolyticus_CIT007__.RAST.CDS.779
   Rhea 16612; KEGG R00190; MetaNetX MNXR95482

2. Guanine Phosphoribosyltransferase, EC 2.4.2.22, 2.4.2.7, 2.4.2.8
   Guanine + 5-Phospho-alpha-D-ribose 1-diphosphate -> GMP + Diphosphate  (cytosol)
   Genes: Campylobacter_ureolyticus_CIT007__.RAST.CDS.1221
   Rhea 25427; KEGG R01229; MetaNetX MNXR100409

3. uracil phosphoribosyltransferase, EC 2.4.2.9
   5-Phospho-alpha-D-ribose 1-diphosphate + uracil -> Diphosphate + UMP  (cytosol)
   Genes: Campylobacter_ureolyticus_CIT007__.RAST.CDS.1375 and unknown gene
   KEGG R00966; MetaNetX MNXR105142

Subsystem: Nucleotide salvage pathway